Galactose metabolism in Flavobacterium franklandianum

Class: Carbohydrate metabolism. Proteins placed by automatic annotation (unreviewed entries).

Member: UDP-glucose--hexose-1-phosphate uridylyltransferase (EC 2.7.7.12). Genes: FNW17_11210 (A0A553CJM4)
  alpha-D-galactose 1-phosphate + UDP-alpha-D-glucose = alpha-D-glucose 1-phosphate + UDP-alpha-D-galactose [RHEA:13989]
Member: UDP-glucose 4-epimerase (EC 5.1.3.2). Genes: galE (FNW17_11205, A0A553CJJ8), galE (FNW17_02960, A0A553CQB9)
  UDP-alpha-D-glucose = UDP-alpha-D-galactose [RHEA:22168]
